# LOC106300300 targets

Organism: Brassica oleracea
Source: PlantRegMap
Method: promoter motif matches that lie in conserved elements or pass the FunTFBS conservation filter

Targets with a functional binding site (FunTFBS) (5):
LOC106315820, LOC106337285, LOC106340143, LOC106327367, LOC106304273

Targets with a motif in a conserved element (28):
LOC106309676, LOC106312523, LOC106294410, LOC106334830, LOC106307462, LOC106313102, LOC106335770, LOC106319602, LOC106318979, LOC106309012, LOC106327335, LOC106337973, LOC106309740, LOC106296039, LOC106300087, LOC106328443, TRNAA-AGC, LOC106327877, LOC106309500, LOC106317832, LOC106312894, LOC106320206, LOC106309166, LOC106312969, LOC106341676,
TRNAR-ACG, LOC106336035, LOC106309317

Product: trihelix transcription factor GTL1
